Organism: Acinetobacter apis. Proteins placed by automatic annotation (unreviewed entries).

Sub-pathway: phenylpyruvate from prephenate
Step 1 of 1: prephenate dehydratase (EC 4.2.1.51); chorismate mutase (EC 5.4.99.5). Genes: SAMN05444584_0918 (A0A217EF79)
  prephenate + H(+) = 3-phenylpyruvate + CO2 + H2O [RHEA:21648]
  chorismate = prephenate [RHEA:13897]

Pathway: L-phenylalanine biosynthesis (amino-acid biosynthesis) in Acinetobacter apis.
